Cell wall organisation > hemicellulose > heteromannan > biosynthesis
Triticum dicoccoides, MapMan bin assignment (PLAZA 5.0)

Identifier: 21.2.3.1
Parent bin: Cell wall organisation > hemicellulose > heteromannan
Child terms with annotated genes: Cell wall organisation > hemicellulose > heteromannan > biosynthesis > mannan synthase activities (28); Cell wall organisation > hemicellulose > heteromannan > biosynthesis > mannan biosynthesis accessory protein (2); Cell wall organisation > hemicellulose > heteromannan > biosynthesis > galactoglucomannan galactosyltransferase (MUCI10) (5)

Cell wall organisation > hemicellulose > heteromannan > biosynthesis > mannan synthase activities (28):
- LOC119300143 (cellulose synthase-like protein D4)
- LOC119316511 (glucomannan 4-beta-mannosyltransferase 1)
- LOC119322543 (glucomannan 4-beta-mannosyltransferase 1-like)
- LOC119328914 (probable mixed-linked glucan synthase 6)
- LOC119330445 (cellulose synthase-like protein D2)
- LOC119333654 (probable glucomannan 4-beta-mannosyltransferase 9)
- LOC119362561 (cellulose synthase-like protein D3)
- LOC119362881 (probable glucomannan 4-beta-mannosyltransferase 7)
- LOC119366191 (glucomannan 4-beta-mannosyltransferase 1-like)
- TRIDC2AG015090
- TRIDC2AG074300
- TRIDC3AG001290
- TRIDC3AG069060
- TRIDC3AG070830
- TRIDC3BG002660
- TRIDC3BG006890
- TRIDC3BG078410
- TRIDC3BG080740
- TRIDC4AG067500
- TRIDC5BG015950
- TRIDC6AG013700
- TRIDC6BG019250
- TRIDC7AG023520
- TRIDC7AG047510
- TRIDC7AG054720
- TRIDC7BG040100
- TRIDC7BG047460
- TRIDC7BG047480

Cell wall organisation > hemicellulose > heteromannan > biosynthesis > mannan biosynthesis accessory protein (2):
TRIDC5BG045580, LOC119302132

Cell wall organisation > hemicellulose > heteromannan > biosynthesis > galactoglucomannan galactosyltransferase (MUCI10) (5):
LOC119292326 TRIDC5AG078120 TRIDC6AG043730 TRIDC6BG010580 TRIDC6BG051340
